# Glycolysis / Gluconeogenesis - Microcebus murinus (gray mouse lemur)
KEGG pathway mmur00010
Organism: Microcebus murinus (gray mouse lemur) (Eukaryotes > Animals > Mammals > Primates)
Projected from a reference pathway through KEGG orthologs, so not all of it need apply to this organism.
Class: Metabolism > Carbohydrate metabolism

Glycolysis is the process of converting glucose into pyruvate and generating small amounts of ATP (energy) and NADH (reducing power). It is a central pathway that produces important precursor metabolites: six-carbon compounds of glucose-6P and fructose-6P and three-carbon compounds of glycerone-P, glyceraldehyde-3P, glycerate-3P, phosphoenolpyruvate, and pyruvate. Acetyl-CoA, another important precursor metabolite, is produced by oxidative decarboxylation of pyruvate. When the enzyme genes of this pathway are examined in completely sequenced genomes, the reaction steps of three-carbon compounds from glycerone-P to pyruvate form a conserved core module, which is found in almost all organisms and which sometimes contains operon structures in bacterial genomes. Gluconeogenesis is a synthesis pathway of glucose from noncarbohydrate precursors. It is essentially a reversal of glycolysis with minor variations of alternative paths.

Glycolysis (Embden-Meyerhof pathway), glucose => pyruvate (module M00001, complete in this genome):
1. alpha-D-Glucose => alpha-D-Glucose 6-phosphate. ATP + alpha-D-Glucose <=> ADP + alpha-D-Glucose 6-phosphate (R01786, EC 2.7.1.1, 2.7.1.2). Catalysed by hexokinase: HK3 (105883841), HK2 (105884567), HK1 (105870209), HKDC1 (105870210); glucokinase: GCK (105858409). Alternatively: alpha-D-Glucose + ADP <=> alpha-D-Glucose 6-phosphate + AMP (R09085, EC 2.7.1.147). Catalysed by ADP-dependent glucokinase: ADPGK (105873383).
2. alpha-D-Glucose 6-phosphate <=> D-Fructose 6-phosphate (R13199, EC 5.3.1.9). Catalysed by glucose-6-phosphate isomerase: GPI (105876966).
3. D-Fructose 6-phosphate => D-Fructose 1,6-bisphosphate. ATP + D-Fructose 6-phosphate <=> ADP + D-Fructose 1,6-bisphosphate (R00756, EC 2.7.1.11). Catalysed by 6-phosphofructokinase 1: PFKM (105867117), 105860408, PFKP (105860410), PFKL (105879095).
4. D-Fructose 1,6-bisphosphate <=> Glycerone phosphate + D-Glyceraldehyde 3-phosphate (R01068, EC 4.1.2.13). Catalysed by fructose-bisphosphate aldolase, class I: ALDOA (105871119), ALDOC (105857954), ALDOB (105873756).
5. Glycerone phosphate <=> D-Glyceraldehyde 3-phosphate. D-Glyceraldehyde 3-phosphate <=> Glycerone phosphate (R01015, EC 5.3.1.1). Catalysed by triosephosphate isomerase (TIM): TPI1 (105869004).
6. D-Glyceraldehyde 3-phosphate <=> 3-Phospho-D-glyceroyl phosphate. D-Glyceraldehyde 3-phosphate + Orthophosphate + NAD+ <=> 3-Phospho-D-glyceroyl phosphate + NADH + H+ (R01061, EC 1.2.1.12). Catalysed by glyceraldehyde 3-phosphate dehydrogenase (phosphorylating): GAPDH (105869010); glyceraldehyde-3-phosphate dehydrogenase (phosphorylating), spermatogenic: GAPDHS (105876925).
7. 3-Phospho-D-glyceroyl phosphate <=> 3-Phospho-D-glycerate. ATP + 3-Phospho-D-glycerate <=> ADP + 3-Phospho-D-glyceroyl phosphate (R01512, EC 2.7.2.3). Catalysed by phosphoglycerate kinase: PGK2 (105869206), PGK1 (105866150).
8. 3-Phospho-D-glycerate <=> 2-Phospho-D-glycerate. 2-Phospho-D-glycerate <=> 3-Phospho-D-glycerate (R01518, EC 5.4.2.11). Catalysed by 2,3-bisphosphoglycerate-dependent phosphoglycerate mutase: PGAM2 (105858405), PGAM1 (105873112); bisphosphoglycerate/phosphoglycerate mutase: BPGM (105860194).
9. 2-Phospho-D-glycerate <=> Phosphoenolpyruvate. 2-Phospho-D-glycerate <=> Phosphoenolpyruvate + H2O (R00658, EC 4.2.1.11). Catalysed by enolase 1/2/3: ENO2 (105868998), ENO1 (105886077), ENO3 (105879272); enolase 4: ENO4 (105876854).
10. Phosphoenolpyruvate => Pyruvate. ATP + Pyruvate <=> ADP + Phosphoenolpyruvate (R00200, EC 2.7.1.40). Catalysed by pyruvate kinase: PKM (105873389); pyruvate kinase isozymes R/L: PKLR (105873168).

Gluconeogenesis, oxaloacetate => fructose-6P (module M00003, complete in this genome):
1. Oxaloacetate => Phosphoenolpyruvate. GTP + Oxaloacetate <=> GDP + Phosphoenolpyruvate + CO2 (R00431, EC 4.1.1.32). Catalysed by phosphoenolpyruvate carboxykinase (GTP): PCK1 (105874534), PCK2 (105866581). Alternatively: ITP + Oxaloacetate <=> IDP + Phosphoenolpyruvate + CO2 (R00726, EC 4.1.1.32). Catalysed by phosphoenolpyruvate carboxykinase (GTP): PCK1, PCK2.
2. Phosphoenolpyruvate <=> 2-Phospho-D-glycerate. Reaction R00658 (ENO2, ENO1, ENO3, ENO4), as in step 9 of module M00001.
3. 2-Phospho-D-glycerate <=> 3-Phospho-D-glycerate. Reaction R01518 (PGAM2, PGAM1, BPGM), as in step 8 of module M00001.
4. 3-Phospho-D-glycerate <=> 3-Phospho-D-glyceroyl phosphate. Reaction R01512 (PGK2, PGK1), as in step 7 of module M00001.
5. 3-Phospho-D-glyceroyl phosphate <=> D-Glyceraldehyde 3-phosphate. Reaction R01061 (GAPDH, GAPDHS), as in step 6 of module M00001.
6. D-Glyceraldehyde 3-phosphate <=> Glycerone phosphate. Reaction R01015 (TPI1), as in step 5 of module M00001.
7. Glycerone phosphate + D-Glyceraldehyde 3-phosphate <=> D-Fructose 1,6-bisphosphate. Reaction R01068 (ALDOA, ALDOC, ALDOB), as in step 4 of module M00001.
8. D-Fructose 1,6-bisphosphate => D-Fructose 6-phosphate. D-Fructose 1,6-bisphosphate + H2O <=> D-Fructose 6-phosphate + Orthophosphate (R00762, EC 3.1.3.11). Catalysed by fructose-1,6-bisphosphatase I: FBP1 (105862136), FBP2 (105855616), 105855618.

Pyruvate oxidation, pyruvate => acetyl-CoA (module M00307, complete in this genome):
1. Pyruvate + Thiamin diphosphate => 2-(alpha-Hydroxyethyl)thiamine diphosphate. Pyruvate + Thiamin diphosphate <=> 2-(alpha-Hydroxyethyl)thiamine diphosphate + CO2 (R00014, EC 1.2.4.1). Catalysed by pyruvate dehydrogenase E1 component subunit alpha: PDHA1 (105882374), PDHA2 (105870784); pyruvate dehydrogenase E1 component subunit beta: PDHB (105884921).
2. 2-(alpha-Hydroxyethyl)thiamine diphosphate + Enzyme N6-(lipoyl)lysine <=> [Dihydrolipoyllysine-residue acetyltransferase] S-acetyldihydrolipoyllysine + Thiamin diphosphate (R03270, EC 1.2.4.1). Catalysed by pyruvate dehydrogenase E1 component subunit alpha: PDHA1, PDHA2; pyruvate dehydrogenase E1 component subunit beta: PDHB.
3. [Dihydrolipoyllysine-residue acetyltransferase] S-acetyldihydrolipoyllysine <=> Acetyl-CoA + Enzyme N6-(dihydrolipoyl)lysine. Acetyl-CoA + Enzyme N6-(dihydrolipoyl)lysine <=> CoA + [Dihydrolipoyllysine-residue acetyltransferase] S-acetyldihydrolipoyllysine (R02569, EC 2.3.1.12). Catalysed by pyruvate dehydrogenase E2 component (dihydrolipoyllysine-residue acetyltransferase): DLAT (105862936).
* Alternative to steps 1-3: Pyruvate => Acetyl-CoA. Pyruvate + CoA + NAD+ <=> Acetyl-CoA + CO2 + NADH + H+ (R00209, EC 1.2.1.104). Catalysed by pyruvate dehydrogenase E1 component subunit alpha: PDHA1, PDHA2; pyruvate dehydrogenase E1 component subunit beta: PDHB; dihydrolipoyl dehydrogenase: DLD (105860915); pyruvate dehydrogenase E2 component (dihydrolipoyllysine-residue acetyltransferase): DLAT.
4. Enzyme N6-(dihydrolipoyl)lysine <=> Enzyme N6-(lipoyl)lysine. Enzyme N6-(dihydrolipoyl)lysine + NAD+ <=> Enzyme N6-(lipoyl)lysine + NADH + H+ (R07618, EC 1.8.1.4). Catalysed by dihydrolipoyl dehydrogenase: DLD.

Further reactions:
* alpha-D-Glucose <=> beta-D-Glucose (R01602, EC 5.1.3.3). Catalysed by aldose 1-epimerase: GALM (105884517).
* beta-D-Glucose => beta-D-Glucose 6-phosphate. ATP + beta-D-Glucose <=> ADP + beta-D-Glucose 6-phosphate (R01600, EC 2.7.1.1, 2.7.1.2). Catalysed by hexokinase: HK3, HK2, HK1, HKDC1; glucokinase: GCK.
* beta-D-Glucose <=> beta-D-Glucose 6-phosphate. beta-D-Glucose + ADP <=> beta-D-Glucose 6-phosphate + AMP (R09086, EC 2.7.1.147). Catalysed by ADP-dependent glucokinase: ADPGK.
* alpha-D-Glucose 6-phosphate => alpha-D-Glucose. alpha-D-Glucose 6-phosphate + H2O <=> alpha-D-Glucose + Orthophosphate (R01788, EC 3.1.3.9). Catalysed by glucose-6-phosphatase: G6PC1 (105859453), G6PC3 (105883539), G6PC2 (105880680).
* alpha-D-Glucose 6-phosphate <=> beta-D-Glucose 6-phosphate (R02739, EC 5.3.1.9). Catalysed by glucose-6-phosphate isomerase: GPI.
* alpha-D-Glucose 6-phosphate <=> beta-D-Fructose 6-phosphate (R02740, EC 5.3.1.9). Catalysed by glucose-6-phosphate isomerase: GPI.
* 3-Phospho-D-glyceroyl phosphate <=> 2,3-Bisphospho-D-glycerate (R01662, EC 5.4.2.4). Catalysed by bisphosphoglycerate/phosphoglycerate mutase: BPGM.
* 2,3-Bisphospho-D-glycerate <=> 3-Phospho-D-glycerate. 2,3-Bisphospho-D-glycerate + Protein histidine <=> 3-Phospho-D-glycerate + Protein N(tau)-phospho-L-histidine (R01516, EC 5.4.2.11). Catalysed by bisphosphoglycerate/phosphoglycerate mutase: BPGM.
* 2,3-Bisphospho-D-glycerate => 2-Phospho-D-glycerate. 2,3-Bisphospho-D-glycerate + H2O <=> 2-Phospho-D-glycerate + Orthophosphate (R09532, EC 3.1.3.80). Catalysed by multiple inositol-polyphosphate phosphatase / 2,3-bisphosphoglycerate 3-phosphatase: MINPP1 (105870306).
* Acetate => Acetyl-CoA. ATP + Acetate + CoA <=> AMP + Diphosphate + Acetyl-CoA (R00235, EC 6.2.1.1). Catalysed by acetyl-CoA synthetase: ACSS1 (105860639), ACSS2 (105865855).
* Acetaldehyde <=> Acetate. Acetaldehyde + NAD+ + H2O <=> Acetate + NADH + H+ (R00710, EC 1.2.1.3). Catalysed by aldehyde dehydrogenase (NAD+): ALDH3A2 (105861995), ALDH2 (105878686), ALDH16A1 (105865608), ALDH1B1 (105873801); aldehyde dehydrogenase family 9 member A1: ALDH9A1 (105860496); aldehyde dehydrogenase family 7 member A1: ALDH7A1 (105854886).
* Acetaldehyde <=> Acetate. Acetaldehyde + NADP+ + H2O <=> Acetate + NADPH + H+ (R00711, EC 1.2.1.5). Catalysed by aldehyde dehydrogenase (NAD(P)+): 105867427, ALDH3B1 (105867429), ALDH3A1 (105862011).
* (S)-Lactate <=> Pyruvate. (S)-Lactate + NAD+ <=> Pyruvate + NADH + H+ (R00703, EC 1.1.1.27). Catalysed by L-lactate dehydrogenase: LDHB (105882806), LDHAL6B (105868617), LDHAL6A (105879954), 105879955, LDHA (105879956).
* Ethanol <=> Acetaldehyde. Ethanol + NADP+ <=> Acetaldehyde + NADPH + H+ (R00746, EC 1.1.1.2). Catalysed by alcohol dehydrogenase (NADP+): AKR1A1 (105877471).
* Ethanol <=> Acetaldehyde. Ethanol + NAD+ <=> Acetaldehyde + NADH + H+ (R00754, EC 1.1.1.1). Catalysed by S-(hydroxymethyl)glutathione dehydrogenase / alcohol dehydrogenase: ADH5 (105856574); alcohol dehydrogenase 1/7: ADH7 (105856572), 105856576, 105856584; alcohol dehydrogenase 4: ADH4 (105856578).
* D-Glucose 1-phosphate <=> alpha-D-Glucose 6-phosphate (R00959, EC 5.4.2.2). Catalysed by phosphoglucomutase: PGM1 (105872811); phosphoglucomutase / phosphopentomutase: PGM2 (105874851).

Compounds on the reference map, across all species:
Pyruvate; Acetyl-CoA; D-Glucose; Acetate; Oxaloacetate; Thiamin diphosphate; Phosphoenolpyruvate; Acetaldehyde; D-Fructose 6-phosphate; D-Glucose 1-phosphate; Glycerone phosphate; D-Glyceraldehyde 3-phosphate; (S)-Lactate; 3-Phospho-D-glycerate; beta-D-Glucose; 3-Phospho-D-glyceroyl phosphate; alpha-D-Glucose; D-Fructose 1,6-bisphosphate; Ethanol; 2-Phospho-D-glycerate; alpha-D-Glucose 6-phosphate; 2,3-Bisphospho-D-glycerate; beta-D-Glucose 6-phosphate; Salicin; 2-(alpha-Hydroxyethyl)thiamine diphosphate; Arbutin; Arbutin 6-phosphate; Salicin 6-phosphate; Enzyme N6-(lipoyl)lysine; Enzyme N6-(dihydrolipoyl)lysine; [Dihydrolipoyllysine-residue acetyltransferase] S-acetyldihydrolipoyllysine

Modules complete in this genome:
* Glycolysis, core module involving three-carbon compounds (M00002)
* Gluconeogenesis, oxaloacetate => fructose-6P (M00003)
* Glycolysis (Embden-Meyerhof pathway), glucose => pyruvate (M00001)
* Pyruvate oxidation, pyruvate => acetyl-CoA (M00307)

Related pathways:
* Citrate cycle (TCA cycle); Pentose phosphate pathway; Starch and sucrose metabolism; Pyruvate metabolism; Propanoate metabolism
